Organism: Mus musculus (translated from human by orthology)
Evidence: text mining, prediction, high-throughput screens or automatic expansion of pathway diagrams; not curated as such by hand

Text-mined or predicted regulation:
1. E2f4 (Transcription factor E2F4) regulates transcription of [this gene product] [ARACNe-GTEx, HTRIdb, PAZAR, DoRothEA confidence D; PMID 17531812]
2. Transcription factors without a cited paper, each regulates transcription of [this gene product]: Cebpa, Ets1, Fos, Tfap2c [PAZAR, DoRothEA confidence D]; Elk4, Jun, Jund, Myc, Sp2, Stat1 [ENCODE-proximal]

Target: Brix1
Identifier: Q9DCA5
Protein name: Ribosome biogenesis protein BRX1 homolog